A KEGG organism pathway
Organism: Anas acuta (northern pintail) (Eukaryotes > Animals > Birds > Anseriformes)
Projected from a reference pathway through KEGG orthologs, so not all of it need apply to this organism.
Only part of this genome's gene assignments is listed here.

[Reaction sequence 1]
Step 1: Pyruvate + Thiamin diphosphate => 2-(alpha-Hydroxyethyl)thiamine diphosphate. Pyruvate + Thiamin diphosphate <=> 2-(alpha-Hydroxyethyl)thiamine diphosphate + CO2 (R00014, EC 1.2.4.1). Catalysed by pyruvate dehydrogenase E1 component subunit alpha: PDHA1 (137857552); pyruvate dehydrogenase E1 component subunit beta: PDHB (137862477).
Step 2: 2-(alpha-Hydroxyethyl)thiamine diphosphate + Enzyme N6-(lipoyl)lysine <=> [Dihydrolipoyllysine-residue acetyltransferase] S-acetyldihydrolipoyllysine + Thiamin diphosphate (R03270, EC 1.2.4.1). Catalysed by pyruvate dehydrogenase E1 component subunit alpha: PDHA1; pyruvate dehydrogenase E1 component subunit beta: PDHB.
Step 3: [Dihydrolipoyllysine-residue acetyltransferase] S-acetyldihydrolipoyllysine => Acetyl-CoA + Enzyme N6-(dihydrolipoyl)lysine. Acetyl-CoA + Enzyme N6-(dihydrolipoyl)lysine <=> CoA + [Dihydrolipoyllysine-residue acetyltransferase] S-acetyldihydrolipoyllysine (R02569, EC 2.3.1.12). Catalysed by pyruvate dehydrogenase E2 component (dihydrolipoyllysine-residue acetyltransferase): DLAT (137843745).
Alternative to steps 1-3: Pyruvate => Acetyl-CoA. Pyruvate + CoA + NAD+ <=> Acetyl-CoA + CO2 + NADH + H+ (R00209, EC 1.2.1.104). Catalysed by pyruvate dehydrogenase E1 component subunit alpha: PDHA1; pyruvate dehydrogenase E1 component subunit beta: PDHB; dihydrolipoyl dehydrogenase: DLD (137849785); pyruvate dehydrogenase E2 component (dihydrolipoyllysine-residue acetyltransferase): DLAT.
Step 4: Enzyme N6-(dihydrolipoyl)lysine <=> Enzyme N6-(lipoyl)lysine. Enzyme N6-(dihydrolipoyl)lysine + NAD+ <=> Enzyme N6-(lipoyl)lysine + NADH + H+ (R07618, EC 1.8.1.4). Catalysed by dihydrolipoyl dehydrogenase: DLD.

[Reaction sequence 2]
Step 1: Octanoyl-[acp] => [Glycine cleavage system H]-N6-octanoyl-L-lysine. Octanoyl-[acp] + Glycine cleavage system H <=> [Glycine cleavage system H]-N6-octanoyl-L-lysine + Acyl-carrier protein (R12428, EC 2.3.1.181). Catalysed by lipoyl(octanoyl) transferase 2: LIPT2 (137858428).
Step 2: [Glycine cleavage system H]-N6-octanoyl-L-lysine => Dihydrolipoylprotein. [Glycine cleavage system H]-N6-octanoyl-L-lysine + [Fe-S] cluster scaffold protein carrying a [4Fe-4S]2+ cluster + 2 S-Adenosyl-L-methionine + 2 Reduced [2Fe-2S] ferredoxin + 8 H+ <=> Dihydrolipoylprotein + [Fe-S] cluster scaffold protein + 2 Hydrogen sulfide + 4 Fe2+ + 2 L-Methionine + 2 5'-Deoxyadenosine + 2 Oxidized [2Fe-2S] ferredoxin (R12424, EC 2.8.1.8). Catalysed by lipoyl synthase: LIAS (137855713).
Step 3: Dihydrolipoylprotein => Enzyme N6-(dihydrolipoyl)lysine. Dihydrolipoylprotein + Lipoyl-carrier protein E2 <=> Glycine cleavage system H + Enzyme N6-(dihydrolipoyl)lysine (R12432, EC 2.3.1.204). Catalysed by lipoyltransferase 1: LIPT1 (137855996).

[Reaction sequence 3]
Step 1: Octanoyl-[acp] => [Lipoyl-carrier protein E2]-N6-octanoyl-L-lysine. Octanoyl-[acp] + Lipoyl-carrier protein E2 <=> [Lipoyl-carrier protein E2]-N6-octanoyl-L-lysine + Acyl-carrier protein (R12427, EC 2.3.1.181). Catalysed by lipoyltransferase 1: LIPT1.
Step 2: [Lipoyl-carrier protein E2]-N6-octanoyl-L-lysine => Enzyme N6-(dihydrolipoyl)lysine. [Lipoyl-carrier protein E2]-N6-octanoyl-L-lysine + [Fe-S] cluster scaffold protein carrying a [4Fe-4S]2+ cluster + 2 S-Adenosyl-L-methionine + 2 Reduced [2Fe-2S] ferredoxin + 8 H+ <=> Enzyme N6-(dihydrolipoyl)lysine + [Fe-S] cluster scaffold protein + 2 Hydrogen sulfide + 4 Fe2+ + 2 L-Methionine + 2 5'-Deoxyadenosine + 2 Oxidized [2Fe-2S] ferredoxin (R12423, EC 2.8.1.8). Catalysed by lipoyl synthase: LIAS.
Step 3: From the substrate of step 1: Octanoyl-[acp] => [Glycine cleavage system H]-N6-octanoyl-L-lysine. Reaction R12428 (LIPT2), as in step 1 of reaction sequence 2.
Step 4: [Glycine cleavage system H]-N6-octanoyl-L-lysine => Dihydrolipoylprotein. Reaction R12424 (LIAS), as in step 2 of reaction sequence 2.

[Reaction sequence 4 (genes listed for only part of it)]
Step 1: Glycine + Lipoylprotein => [Protein]-S8-aminomethyldihydrolipoyllysine + CO2. Reaction R03425.
Step 2: [Protein]-S8-aminomethyldihydrolipoyllysine + Tetrahydrofolate <=> Dihydrolipoylprotein + 5,10-Methylenetetrahydrofolate + Ammonia (R04125, EC 2.1.2.10). Catalysed by glycine cleavage system T protein (aminomethyltransferase): AMT (137862304).
Step 3: Dihydrolipoylprotein <=> Lipoylprotein. Dihydrolipoylprotein + NAD+ <=> Lipoylprotein + NADH + H+ (R03815, EC 1.8.1.4). Catalysed by dihydrolipoyl dehydrogenase: DLD.
Step 4: From the substrate of step 2: Glycine + Tetrahydrofolate => Ammonia + 5,10-Methylenetetrahydrofolate. Glycine + Tetrahydrofolate + NAD+ <=> 5,10-Methylenetetrahydrofolate + Ammonia + CO2 + NADH + H+ (R01221, EC 1.4.1.27). Catalysed by dihydrolipoyl dehydrogenase: DLD; glycine cleavage system T protein (aminomethyltransferase): AMT; glycine cleavage system H protein: GCSH (137861763).

[Further reactions]
Links Enzyme N6-(dihydrolipoyl)lysine + 2-Methylpropanoyl-CoA and [Dihydrolipoyllysine-residue (2-methylpropanoyl)transferase] S-(2-methylpropanoyl)dihydrolipoyllysine. 2-Methylpropanoyl-CoA + Enzyme N6-(dihydrolipoyl)lysine <=> CoA + [Dihydrolipoyllysine-residue (2-methylpropanoyl)transferase] S-(2-methylpropanoyl)dihydrolipoyllysine (R02662, EC 2.3.1.168). Catalysed by 2-oxoisovalerate dehydrogenase E2 component (dihydrolipoyl transacylase): DBT (137860343).
Links Enzyme N6-(dihydrolipoyl)lysine + (S)-2-Methylbutanoyl-CoA and [Dihydrolipoyllysine-residue (2-methylpropanoyl)transferase] S-(2-methylbutanoyl)dihydrolipoyllysine. (S)-2-Methylbutanoyl-CoA + Enzyme N6-(dihydrolipoyl)lysine <=> CoA + [Dihydrolipoyllysine-residue (2-methylpropanoyl)transferase] S-(2-methylbutanoyl)dihydrolipoyllysine (R03174, EC 2.3.1.168). Catalysed by 2-oxoisovalerate dehydrogenase E2 component (dihydrolipoyl transacylase): DBT.
Links Enzyme N6-(dihydrolipoyl)lysine + 3-Methylbutanoyl-CoA and [Dihydrolipoyllysine-residue (2-methylpropanoyl)transferase] S-(3-methylbutanoyl)dihydrolipoyllysine. 3-Methylbutanoyl-CoA + Enzyme N6-(dihydrolipoyl)lysine <=> CoA + [Dihydrolipoyllysine-residue (2-methylpropanoyl)transferase] S-(3-methylbutanoyl)dihydrolipoyllysine (R04097, EC 2.3.1.168). Catalysed by 2-oxoisovalerate dehydrogenase E2 component (dihydrolipoyl transacylase): DBT.
2-Oxoglutarate + Thiamin diphosphate => 3-Carboxy-1-hydroxypropyl-ThPP. 2-Oxoglutarate + Thiamin diphosphate <=> 3-Carboxy-1-hydroxypropyl-ThPP + CO2 (R00621, EC 1.2.4.2). Catalysed by 2-oxoglutarate dehydrogenase E1 component: OGDH (137845381), OGDHL (137859196).
3-Carboxy-1-hydroxypropyl-ThPP + Enzyme N6-(lipoyl)lysine <=> [Dihydrolipoyllysine-residue succinyltransferase] S-succinyldihydrolipoyllysine + Thiamin diphosphate (R03316, EC 1.2.4.2). Catalysed by 2-oxoglutarate dehydrogenase E1 component: OGDH, OGDHL.
Links Thiamin diphosphate + 3-Methyl-2-oxobutanoic acid and 2-Methyl-1-hydroxypropyl-ThPP. 3-Methyl-2-oxobutanoic acid + Thiamin diphosphate <=> 2-Methyl-1-hydroxypropyl-ThPP + CO2 (R07599, EC 1.2.4.4). Catalysed by 2-oxoisovalerate dehydrogenase E1 component subunit alpha: BCKDHA (137848824); 2-oxoisovalerate dehydrogenase E1 component subunit beta: BCKDHB (137854545).
Links 2-Methyl-1-hydroxypropyl-ThPP + Enzyme N6-(lipoyl)lysine and Thiamin diphosphate + [Dihydrolipoyllysine-residue (2-methylpropanoyl)transferase] S-(2-methylpropanoyl)dihydrolipoyllysine. 2-Methyl-1-hydroxypropyl-ThPP + Enzyme N6-(lipoyl)lysine <=> [Dihydrolipoyllysine-residue (2-methylpropanoyl)transferase] S-(2-methylpropanoyl)dihydrolipoyllysine + Thiamin diphosphate (R07600, EC 1.2.4.4). Catalysed by 2-oxoisovalerate dehydrogenase E1 component subunit alpha: BCKDHA; 2-oxoisovalerate dehydrogenase E1 component subunit beta: BCKDHB.
Links Thiamin diphosphate + 4-Methyl-2-oxopentanoate and 3-Methyl-1-hydroxybutyl-ThPP. 4-Methyl-2-oxopentanoate + Thiamin diphosphate <=> 3-Methyl-1-hydroxybutyl-ThPP + CO2 (R07601, EC 1.2.4.4). Catalysed by 2-oxoisovalerate dehydrogenase E1 component subunit alpha: BCKDHA; 2-oxoisovalerate dehydrogenase E1 component subunit beta: BCKDHB.
Links 3-Methyl-1-hydroxybutyl-ThPP + Enzyme N6-(lipoyl)lysine and Thiamin diphosphate + [Dihydrolipoyllysine-residue (2-methylpropanoyl)transferase] S-(3-methylbutanoyl)dihydrolipoyllysine. 3-Methyl-1-hydroxybutyl-ThPP + Enzyme N6-(lipoyl)lysine <=> [Dihydrolipoyllysine-residue (2-methylpropanoyl)transferase] S-(3-methylbutanoyl)dihydrolipoyllysine + Thiamin diphosphate (R07602, EC 1.2.4.4). Catalysed by 2-oxoisovalerate dehydrogenase E1 component subunit alpha: BCKDHA; 2-oxoisovalerate dehydrogenase E1 component subunit beta: BCKDHB.
Links Thiamin diphosphate + (S)-3-Methyl-2-oxopentanoic acid and 2-Methyl-1-hydroxybutyl-ThPP. (S)-3-Methyl-2-oxopentanoic acid + Thiamin diphosphate <=> 2-Methyl-1-hydroxybutyl-ThPP + CO2 (R07603, EC 1.2.4.4). Catalysed by 2-oxoisovalerate dehydrogenase E1 component subunit alpha: BCKDHA; 2-oxoisovalerate dehydrogenase E1 component subunit beta: BCKDHB.
Links 2-Methyl-1-hydroxybutyl-ThPP + Enzyme N6-(lipoyl)lysine and Thiamin diphosphate + [Dihydrolipoyllysine-residue (2-methylpropanoyl)transferase] S-(2-methylbutanoyl)dihydrolipoyllysine. 2-Methyl-1-hydroxybutyl-ThPP + Enzyme N6-(lipoyl)lysine <=> [Dihydrolipoyllysine-residue (2-methylpropanoyl)transferase] S-(2-methylbutanoyl)dihydrolipoyllysine + Thiamin diphosphate (R07604, EC 1.2.4.4). Catalysed by 2-oxoisovalerate dehydrogenase E1 component subunit alpha: BCKDHA; 2-oxoisovalerate dehydrogenase E1 component subunit beta: BCKDHB.
Thiamin diphosphate + 2-Oxoadipate => 4-Carboxy-1-hydroxybutyryl-ThPP. 2-Oxoadipate + Thiamin diphosphate <=> 4-Carboxy-1-hydroxybutyryl-ThPP + CO2 (R13166, EC 1.2.4.-). Catalysed by 2-oxoadipate dehydrogenase E1 component: DHTKD1 (137849898).
4-Carboxy-1-hydroxybutyryl-ThPP + Enzyme N6-(lipoyl)lysine <=> [Dihydrolipoyllysine-residue succinyltransferase] S-glutaryldihydrolipoyllysine + Thiamin diphosphate (R13167, EC 1.2.4.-). Catalysed by 2-oxoadipate dehydrogenase E1 component: DHTKD1.
[Dihydrolipoyllysine-residue succinyltransferase] S-glutaryldihydrolipoyllysine => Enzyme N6-(dihydrolipoyl)lysine + Glutaryl-CoA. Glutaryl-CoA + Enzyme N6-(dihydrolipoyl)lysine <=> CoA + [Dihydrolipoyllysine-residue succinyltransferase] S-glutaryldihydrolipoyllysine (R02571, EC 2.3.1.61). Catalysed by 2-oxoglutarate dehydrogenase E2 component (dihydrolipoamide succinyltransferase): DLST (137857104).
[Dihydrolipoyllysine-residue succinyltransferase] S-succinyldihydrolipoyllysine => Succinyl-CoA + Enzyme N6-(dihydrolipoyl)lysine. Succinyl-CoA + Enzyme N6-(dihydrolipoyl)lysine <=> CoA + [Dihydrolipoyllysine-residue succinyltransferase] S-succinyldihydrolipoyllysine (R02570, EC 2.3.1.61). Catalysed by 2-oxoglutarate dehydrogenase E2 component (dihydrolipoamide succinyltransferase): DLST.
Lipoyl-AMP => Enzyme N6-(lipoyl)lysine. Lipoyl-AMP + Lipoyl-carrier protein E2 <=> Enzyme N6-(lipoyl)lysine + AMP (R12450). Catalysed by lipoyltransferase 1: LIPT1.

This pathway is Lipoic acid metabolism - Anas acuta (northern pintail).
KEGG pathway aacu00785
Class: Metabolism > Metabolism of cofactors and vitamins

[Modules complete in this genome]
Pyruvate oxidation, pyruvate => acetyl-CoA (M00307)
Lipoic acid biosynthesis, eukaryotes, octanoyl-ACP => dihydrolipoyl-H (M00882)
Lipoic acid biosynthesis, animals and bacteria, octanoyl-ACP => dihydrolipoyl-H => dihydrolipoyl-E2 (M00883)
